Valine, leucine and isoleucine degradation in Candidatus Babela massiliensis
Subsystem of KBase model GCF_000513475.1, a genome-scale metabolic model of Candidatus Babela massiliensis. It holds 8 reactions and 1 gene.
The model file names no subsystems; reactions are grouped by the subsystem or pathway that their identifiers have in BiGG, VMH, KEGG or MetaCyc, so a group may be only a fragment of its pathway.

1. L-Isoleucine:2-oxoglutarate aminotransferase (rxn01575_c0), EC 2.6.1.42
   2-Oxoglutarate + L-Isoleucine <-> L-Glutamate + 3MOP  (cytosol)
   Genes: BABL1_RS01605

2. L-Valine:2-oxoglutarate aminotransferase (rxn00903_c0), EC 2.6.1.42, 2.6.1.6
   2-Oxoglutarate + L-Valine <-> L-Glutamate + 3-Methyl-2-oxobutanoate  (cytosol)
   Genes: BABL1_RS01605

3. L-Leucine:2-oxoglutarate aminotransferase (rxn00806_c0), EC 2.6.1.42, 2.6.1.6, 2.6.1.67
   2-Oxoglutarate + L-Leucine <-> L-Glutamate + 4MOP  (cytosol)
   Genes: BABL1_RS01605

4. (S)-3-Hydroxy-3-methylglutaryl-CoA hydro-lyase (trans-3-methylglutaconyl-CoA-forming) (rxn01504_c0), EC 4.2.1.18
   HMG-CoA -> H2O + 3-Methylglutaconyl-CoA  (cytosol)

5. 3-Methylcrotonoyl-CoA:carbon-dioxide ligase (ADP-forming) (rxn02889_c0), EC 6.4.1.4
   ADP + Phosphate + H+ + 3-Methylglutaconyl-CoA -> ATP + H2CO3 + Dimethylacryloyl-CoA  (cytosol)

6. acetyl-CoA:propanoyl-CoA 2-C-acetyltransferase (rxn00676_c0), EC 2.3.1.16, 2.3.1.9
   Acetyl-CoA + Propionyl-CoA -> CoA + 2-Methylacetoacetyl-CoA  (cytosol)

7. (2S,3S)-3-hydroxy-2-methylbutanoyl-CoA:NAD+ oxidoreductase (rxn02933_c0), EC 1.1.1.178, 1.1.1.35
   NADH + H+ + 2-Methylacetoacetyl-CoA -> NAD + 2-methyl-3-hydroxy-butyryl-CoA  (cytosol)

8. (2S,3S)-3-Hydroxy-2-methylbutanoyl-CoA hydro-liase (rxn02934_c0), EC 4.2.1.17
   2-methyl-3-hydroxy-butyryl-CoA -> H2O + Tiglyl-CoA  (cytosol)